L-leucine biosynthesis in Methylacidimicrobium tartarophylax

Class: Amino-acid biosynthesis. Proteins placed by automatic annotation (unreviewed entries).

Sub-pathway: L-leucine from 3-methyl-2-oxobutanoate
Step 1 of 4: 2-isopropylmalate synthase (EC 2.3.3.13). Genes: leuA (MAMT_01195, A0A5E6MDJ8)
  3-methyl-2-oxobutanoate + acetyl-CoA + H2O = (2S)-2-isopropylmalate + CoA + H(+) [RHEA:21524]
Step 3 of 4: 3-isopropylmalate dehydrogenase (EC 1.1.1.85). Genes: leuB (MAMT_00609, A0A5E6M8U1)
  (2R,3S)-3-isopropylmalate + NAD(+) = 4-methyl-2-oxopentanoate + CO2 + NADH [RHEA:32271]
Step 4 of 4: branched-chain-amino-acid transaminase (EC 2.6.1.42). Genes: E2.6.1.42 (MAMT_00438, A0A5E6M6S4)
  L-valine + 2-oxoglutarate = 3-methyl-2-oxobutanoate + L-glutamate [RHEA:24813]
  L-leucine + 2-oxoglutarate = 4-methyl-2-oxopentanoate + L-glutamate [RHEA:18321]
  L-isoleucine + 2-oxoglutarate = (S)-3-methyl-2-oxopentanoate + L-glutamate [RHEA:24801]
